XMP biosynthesis via de novo pathway in Janthinobacterium violaceinigrum

Class: Purine metabolism. Proteins placed by automatic annotation (unreviewed entries).

Sub-pathway: XMP from IMP
Step 1 of 1: IMP dehydrogenase (EC 1.1.1.205). Genes: guaB (GCN75_15455, A0A6I1I6N8)
  IMP + NAD(+) + H2O = XMP + NADH + H(+) [RHEA:11708]
